Organism: Acetoanaerobium noterae. Proteins placed by automatic annotation (unreviewed entries).

Member: glucose-6-phosphate isomerase (EC 5.3.1.9). Genes: pgi (SAMN02745120_1794, A0A1T5BQG6)
  alpha-D-glucose 6-phosphate = beta-D-fructose 6-phosphate [RHEA:11816]
Member: triose-phosphate isomerase (EC 5.3.1.1). Genes: tpiA (SAMN02745120_1753, A0A1T5BNT0)
  D-glyceraldehyde 3-phosphate = dihydroxyacetone phosphate [RHEA:18585]
Member: phosphoenolpyruvate carboxykinase (ATP) (EC 4.1.1.49). Genes: SAMN02745120_1529 (A0A1T5BD83)
  oxaloacetate + ATP = phosphoenolpyruvate + ADP + CO2 [RHEA:18617]
Member: L-serine ammonia-lyase (EC 4.3.1.17). Genes: SAMN02745120_2197 (A0A1T5CIV1)
  L-serine = pyruvate + NH4(+) [RHEA:19169]

Pathway: gluconeogenesis (carbohydrate biosynthesis) in Acetoanaerobium noterae.
